Organism: Streptomyces candidus. Proteins placed by automatic annotation (unreviewed entries).

Member: CDP-diacylglycerol--glycerol-3-phosphate 1-phosphatidyltransferase (EC 2.7.8.5). Genes: HNQ79_000629 (A0A7X0HAN7)
  a CDP-1,2-diacyl-sn-glycerol + sn-glycerol 3-phosphate = a 1,2-diacyl-sn-glycero-3-phospho-(1'-sn-glycero-3'-phosphate) + CMP + H(+) [RHEA:12593]
Other members. Genes: HNQ79_004190 (A0A7X0LS66)

Pathway: phospholipid metabolism (lipid metabolism) in Streptomyces candidus.
